Predicted complex CAMKV-JCAD
Organism: Homo sapiens
Complex Portal accession: CPX-21748

Components:
1. CAMKV (CaM kinase-like vesicle-associated protein, UniProt Q8NCB2)
2. JCAD (Junctional cadherin 5-associated protein, UniProt Q9P266)

hu.MAP: huMAP3_03453.1
Evidence: machine learning method evidence used in automatic assertion (ECO:0008004)